Cell wall organisation > cutin and suberin > export > suberin/cutin lipid exporter (DSO)
Oropetium thomaeum, MapMan bin assignment (PLAZA 5.0)

Identifier: 21.9.4.1
Parent bin: Cell wall organisation > cutin and suberin > export

Genes assigned to this bin (2):
- Ot_Chr6_g12171
- Ot_Chr1_g09347
